A KEGG organism pathway
Organism: Dietzia timorensis (Prokaryotes > Bacteria > Actinomycetota > Dietzia)
Projected from a reference pathway through KEGG orthologs, so not all of it need apply to this organism.

[Reaction sequence 1]
(1) D-Glucose 1-phosphate => dTDP-glucose. dTTP + D-Glucose 1-phosphate <=> Diphosphate + dTDP-glucose (R02328, EC 2.7.7.24). Catalysed by glucose-1-phosphate thymidylyltransferase: BJL86_2566.
(2) dTDP-glucose => dTDP-4-oxo-6-deoxy-D-glucose. dTDP-glucose <=> dTDP-4-oxo-6-deoxy-D-glucose + H2O (R06513, EC 4.2.1.46). Catalysed by dTDP-glucose 4,6-dehydratase: BJL86_2567.
(3) dTDP-4-oxo-6-deoxy-D-glucose <=> dTDP-4-dehydro-beta-L-rhamnose (R06514, EC 5.1.3.13). Catalysed by dTDP-4-dehydrorhamnose 3,5-epimerase: BJL86_2556.
(4) dTDP-4-dehydro-beta-L-rhamnose => dTDP-L-rhamnose. dTDP-L-rhamnose + NADP+ <=> dTDP-4-dehydro-beta-L-rhamnose + NADPH + H+ (R02777, EC 1.1.1.133). Catalysed by dTDP-4-dehydrorhamnose reductase: BJL86_2565.

Name of this pathway: Polyketide sugar unit biosynthesis - Dietzia timorensis
KEGG pathway dtm00523
Class: Metabolism > Metabolism of terpenoids and polyketides

[Modules complete in this genome]
dTDP-L-Rha biosynthesis, Glc-1P => dTDP-L-Rha (M00793)
